Pathway: RNA degradation - Chlorobium phaeobacteroides BS1
KEGG pathway cpb03018
Organism: Chlorobium phaeobacteroides BS1 (Prokaryotes > Bacteria > Chlorobiota > Chlorobium)
Genes are placed on KEGG's reference pathway by orthology. The organism may not use every step.
Class: Genetic Information Processing > Folding, sorting and degradation

The correct processing, quality control and turnover of cellular RNA molecules are critical to many aspects in the expression of genetic information. In eukaryotes, two major pathways of mRNA decay exist and both pathways are initiated by poly(A) shortening of the mRNA. In the 5' to 3' pathway, this is followed by decapping which then permits the 5' to 3' exonucleolytic degradation of transcripts. In the 3' to 5' pathway, the exosome, a large multisubunit complex, plays a key role. The exosome exists in archaeal cells, too. In bacteria, endoribonuclease E, a key enzyme involved in RNA decay and processing, organizes a protein complex called degradosome. RNase E or R interacts with the phosphate-dependent exoribonuclease polynucleotide phosphorylase, DEAD-box helicases, and additional factors in the RNA-degrading complex.

Genes:
Cphamn1_0309: Phosphopyruvate hydratase [K01689; EC 4.2.1.11]
Cphamn1_0552: Polyribonucleotide nucleotidyltransferase [K00962; EC 2.7.7.8]
Cphamn1_0917: DEAD/DEAH box helicase domain protein [K11927; EC 5.6.2.7]
Cphamn1_0765: ribonuclease R [K12573; EC 3.1.13.1]
Cphamn1_0812: DEAD/DEAH box helicase domain protein [K05592; EC 5.6.2.7]
Cphamn1_0072: ATP-dependent DNA helicase RecQ [K03654; EC 5.6.2.4]
Cphamn1_0424: transcription termination factor Rho [K03628]
Cphamn1_1630: RNA binding metal dependent phosphohydrolase [K18682; EC 3.1.-.-]
Cphamn1_0608: phosphofructokinase [K00850; EC 2.7.1.11]
Cphamn1_1707: chaperone protein DnaK [K04043]
Cphamn1_0783: chaperonin GroEL [K04077; EC 5.6.1.7]
Cphamn1_1321: Polyphosphate kinase [K00937; EC 2.7.4.1]
Cphamn1_1525: polynucleotide adenylyltransferase/metal dependent phosphohydrolase [K00974; EC 2.7.7.72, 3.1.3.-, 3.1.4.-]
